Organism: Ferroplasma acidarmanus Fer1, genome GCF_000152265.2 (Thermoplasmatota); 11 of 46 orthologous groups of one pathway present.

- Cas3, CRISPR-Cas type I system-associated endonuclease/helicase Cas3 (COG1203): FACI_RS00025 (WP_009886020.1, 746 aa), FACI_RS06080 (WP_009887252.1, 803 aa)
- Cas2, CRISPR/Cas system-associated endoribonuclease Cas2 (COG1343): FACI_RS06105 (WP_019841618.1, 87 aa)
- Cas4, CRISPR/Cas system-associated exonuclease Cas4, RecB family (COG1468): FACI_RS00020 (WP_009886019.1, 165 aa), FACI_RS00085 (WP_009886034.1, 924 aa)
- Cas1, CRISPR-Cas system-associated integrase Cas1 (COG1518): FACI_RS00015 (WP_009886018.1, 328 aa), FACI_RS06100 (WP_009887254.1, 330 aa)
- Cas6, CRISPR/Cas system endoribonuclease Cas6, RAMP superfamily (COG1583): FACI_RS00045 (WP_019841286.1, 241 aa), FACI_RS06060 (WP_009887248.1, 247 aa)
- Cas5, CRISPR/Cas system-associated protein Cas5, RAMP superfamily (COG1688): FACI_RS00030 (WP_009886021.1, 237 aa), FACI_RS06075 (WP_009887251.1, 256 aa)
- Cas7, CRISPR-Cas system type I effector complex subunit Cas7,  RAMP superfamily (COG1857): FACI_RS00035 (WP_009886022.1, 302 aa)
- Csa3, CRISPR-associated protein Csa3, CARF domain (COG3415): FACI_RS06440 (WP_009887324.1, 106 aa)
- Cas7, CRISPR-Cas system type I effector complex subunit Cas7,  RAMP superfamily (COG3649): FACI_RS06070 (WP_009887250.1, 305 aa)
- Cas8b1, CRISPR-Cas system type I-B effector complex large subunit Cas8b1 (COG5938): FACI_RS06065 (WP_009887249.1, 614 aa)
- Cas8b2, CRISPR-Cas system type I-B effector complex large subunit Cas8b2 (COG5939): FACI_RS00040 (WP_009886023.1, 515 aa)
Not found in this genome: Csm5 (COG1332), Cmr4 (COG1336), Csm3 (COG1337), Cas10 (COG1353), Cmr1 (COG1367), Csm2 (COG1421), Csx1 (COG1517), Csm4 (COG1567), Cmr6 (COG1604), Cmr3 (COG1769), Cas3 (COG2254), Cmr5 (COG3337), Cas9 (COG3513), Csm6 (COG4006), Cas4 (COG4343), Cas6a (COG5551), Cas10d (COG5930), Cas12a (COG5931), Cas3f (COG5932), Cas5f (COG5933), Cas6e (COG5934), Cas6f (COG5935), Cas7f (COG5936), Cas8a4 (COG5937), Cas8b3 (COG5940), Cas8c (COG5941), Cas8e (COG5942), Cas8f (COG5943), Cas8g1 (COG5944), Csb1gr7 (COG5945), Csb5gr5 (COG5946), Csc1gr5 (COG5947), Csc2gr7 (COG5948), Cse2gr11 (COG5949), Csx10gr5 (COG5950)

Pathway or system: CRISPR-Cas system.
